A KEGG organism pathway
Organism: Argopecten irradians (bay scallop) (Eukaryotes > Animals > other Protostomes > Mollusks)
Genes are placed on KEGG's reference pathway by orthology. The organism may not use every step.

Reactions
  2-Oxo-3-hydroxy-4-phosphobutanoate <=> O-Phospho-4-hydroxy-L-threonine. O-Phospho-4-hydroxy-L-threonine + 2-Oxoglutarate <=> 2-Oxo-3-hydroxy-4-phosphobutanoate + L-Glutamate (R05085, EC 2.6.1.52). Catalysed by phosphoserine aminotransferase: 138306766.
  Pyridoxine phosphate => Pyridoxal phosphate. Pyridoxine phosphate + Oxygen <=> Hydrogen peroxide + Pyridoxal phosphate (R00278, EC 1.4.3.5). Catalysed by pyridoxamine 5'-phosphate oxidase: 138314881.
  D-Ribose 5-phosphate + D-Glyceraldehyde 3-phosphate + L-Glutamine => Pyridoxal phosphate. D-Ribose 5-phosphate + D-Glyceraldehyde 3-phosphate + L-Glutamine <=> Pyridoxal phosphate + L-Glutamate + 3 H2O + Orthophosphate (R10089, EC 4.3.3.6). Catalysed by pyridoxal 5'-phosphate synthase pdxS subunit: 138329194; pyridoxal 5'-phosphate synthase pdxT subunit: 138329197.
  Pyridoxal => Pyridoxal phosphate. ATP + Pyridoxal <=> ADP + Pyridoxal phosphate (R00174, EC 2.7.1.35). Catalysed by pyridoxine kinase: 138324144.
  Pyridoxal phosphate => Pyridoxal. Pyridoxal phosphate + H2O <=> Pyridoxal + Orthophosphate (R00173, EC 3.1.3.74). Catalysed by pyridoxal phosphate phosphatase PHOSPHO2: 138314224.
  Pyridoxine <=> Pyridoxal. Pyridoxine + Oxygen <=> Pyridoxal + Hydrogen peroxide (R01711, EC 1.4.3.5). Catalysed by pyridoxamine 5'-phosphate oxidase: 138314881.
  Pyridoxine => Pyridoxine phosphate. ATP + Pyridoxine <=> ADP + Pyridoxine phosphate (R01909, EC 2.7.1.35). Catalysed by pyridoxine kinase: 138324144.
  Pyridoxine phosphate => Pyridoxine. Pyridoxine + Orthophosphate <=> Pyridoxine phosphate + H2O (R01911, EC 3.1.3.74). Catalysed by pyridoxal phosphate phosphatase PHOSPHO2: 138314224.
  Pyridoxamine phosphate => Pyridoxal phosphate. Pyridoxamine phosphate + H2O + Oxygen <=> Pyridoxal phosphate + Ammonia + Hydrogen peroxide (R00277, EC 1.4.3.5). Catalysed by pyridoxamine 5'-phosphate oxidase: 138314881.
  Pyridoxamine <=> Pyridoxal. Pyridoxamine + H2O + Oxygen <=> Pyridoxal + Ammonia + Hydrogen peroxide (R01710, EC 1.4.3.5). Catalysed by pyridoxamine 5'-phosphate oxidase: 138314881.
  Pyridoxamine => Pyridoxamine phosphate. ATP + Pyridoxamine <=> ADP + Pyridoxamine phosphate (R02493, EC 2.7.1.35). Catalysed by pyridoxine kinase: 138324144.
  Pyridoxamine phosphate => Pyridoxamine. Pyridoxamine + Orthophosphate <=> Pyridoxamine phosphate + H2O (R02494, EC 3.1.3.74). Catalysed by pyridoxal phosphate phosphatase PHOSPHO2: 138314224.

The pathway described above: Vitamin B6 metabolism - Argopecten irradians (bay scallop)
KEGG pathway airr00750
Class: Metabolism > Metabolism of cofactors and vitamins

Modules complete in this genome
  Pyridoxal phosphate biosynthesis, R5P + glyceraldehyde-3P + glutamine => pyridoxal-P (M00916)
